A KEGG organism pathway
Organism: Chryseobacterium piperi (Prokaryotes > Bacteria > Bacteroidota > Chryseobacterium)
Projected from a reference pathway through KEGG orthologs, so not all of it need apply to this organism.

## Reactions
- 2-Oxo-3-hydroxy-4-phosphobutanoate <=> O-Phospho-4-hydroxy-L-threonine. O-Phospho-4-hydroxy-L-threonine + 2-Oxoglutarate <=> 2-Oxo-3-hydroxy-4-phosphobutanoate + L-Glutamate (R05085, EC 2.6.1.52). Catalysed by phosphoserine aminotransferase: CJF12_05825.
- 3-Amino-2-oxopropyl phosphate => Pyridoxine phosphate. 3-Amino-2-oxopropyl phosphate + 1-Deoxy-D-xylulose 5-phosphate <=> Pyridoxine phosphate + Orthophosphate + 2 H2O (R05838, EC 2.6.99.2). Catalysed by pyridoxine 5-phosphate synthase: CJF12_00455.
- Pyridoxine phosphate => Pyridoxal phosphate. Pyridoxine phosphate + Oxygen <=> Hydrogen peroxide + Pyridoxal phosphate (R00278, EC 1.4.3.5). Catalysed by pyridoxamine 5'-phosphate oxidase: pdxH (CJF12_18650).
- O-Phospho-4-hydroxy-L-threonine => 4-Hydroxy-L-threonine. O-Phospho-4-hydroxy-L-threonine + H2O <=> 4-Hydroxy-L-threonine + Orthophosphate (R05086, EC 4.2.3.1). Catalysed by threonine synthase: CJF12_18070.
- Pyridoxine <=> Pyridoxal. Pyridoxine + Oxygen <=> Pyridoxal + Hydrogen peroxide (R01711, EC 1.4.3.5). Catalysed by pyridoxamine 5'-phosphate oxidase: pdxH.
- Pyridoxamine phosphate => Pyridoxal phosphate. Pyridoxamine phosphate + H2O + Oxygen <=> Pyridoxal phosphate + Ammonia + Hydrogen peroxide (R00277, EC 1.4.3.5). Catalysed by pyridoxamine 5'-phosphate oxidase: pdxH.
- Pyridoxamine <=> Pyridoxal. Pyridoxamine + H2O + Oxygen <=> Pyridoxal + Ammonia + Hydrogen peroxide (R01710, EC 1.4.3.5). Catalysed by pyridoxamine 5'-phosphate oxidase: pdxH.

This pathway is Vitamin B6 metabolism - Chryseobacterium piperi.
KEGG pathway cpip00750
Class: Metabolism > Metabolism of cofactors and vitamins
